Aminoacyl-tRNA synthetases in Fervidibacillus albus MEBiC13591

Genome GCF_026547225.1 (Bacilli); 23 of 26 orthologous groups present.

- AlaS, Alanyl-tRNA synthetase (COG0013; EC 6.1.1.7): OE104_RS02820 (WP_275418071.1, 877 aa), OE104_RS06910 (WP_275418846.1, 396 aa)
  tRNA(Ala) + L-alanine + ATP = L-alanyl-tRNA(Ala) + AMP + diphosphate
- AsnS, Aspartyl/asparaginyl-tRNA synthetase (COG0017; EC 6.1.1.22): OE104_RS04500 (WP_275418380.1, 430 aa)
  tRNA(Asn) + L-asparagine + ATP = L-asparaginyl-tRNA(Asn) + AMP + diphosphate + H(+)
- ArgS, Arginyl-tRNA synthetase (COG0018; EC 6.1.1.19): OE104_RS14075 (WP_275417413.1, 555 aa)
  tRNA(Arg) + L-arginine + ATP = L-arginyl-tRNA(Arg) + AMP + diphosphate
- AspS, Aspartyl-tRNA synthetase (COG0173; EC 6.1.1.12): OE104_RS02750 (WP_275418061.1, 590 aa)
  tRNA(Asp) + L-aspartate + ATP = L-aspartyl-tRNA(Asp) + AMP + diphosphate
- CysS, Cysteinyl-tRNA synthetase (COG0215; EC 6.1.1.16): OE104_RS12980 (WP_275417232.1, 465 aa)
  tRNA(Cys) + L-cysteine + ATP = L-cysteinyl-tRNA(Cys) + AMP + diphosphate
- GatA, Asp-tRNAAsn/Glu-tRNAGln amidotransferase A subunit or related amidase (COG0154; EC 6.3.5.7): OE104_RS10505 (WP_275416809.1, 483 aa), OE104_RS11445 (WP_275416972.1, 485 aa), OE104_RS12050 (WP_275417073.1, 499 aa)
  L-glutamyl-tRNA(Gln) + L-glutamine + ATP + H2O = L-glutaminyl-tRNA(Gln) + L-glutamate + ADP + phosphate + H(+)
- GatB, Asp-tRNAAsn/Glu-tRNAGln amidotransferase B subunit (COG0064): OE104_RS11440 (WP_275416971.1, 476 aa)
- GatC, Asp-tRNAAsn/Glu-tRNAGln amidotransferase C subunit (COG0721): OE104_RS11450 (WP_275416973.1, 96 aa)
- GlyS, Glycyl-tRNA synthetase beta subunit (COG0751; EC 6.1.1.14): OE104_RS03380 (WP_275418173.1, 687 aa)
  tRNA(Gly) + glycine + ATP = glycyl-tRNA(Gly) + AMP + diphosphate
- GlyQ, Glycyl-tRNA synthetase alpha subunit (COG0752; EC 6.1.1.14): OE104_RS03375 (WP_275418172.1, 298 aa)
  tRNA(Gly) + glycine + ATP = glycyl-tRNA(Gly) + AMP + diphosphate
- HisS, Histidyl-tRNA synthetase (COG0124; EC 6.1.1.21): OE104_RS02745 (WP_275418060.1, 424 aa)
  tRNA(His) + L-histidine + ATP = L-histidyl-tRNA(His) + AMP + diphosphate + H(+)
- IleS, Isoleucyl-tRNA synthetase (COG0060; EC 6.1.1.5): OE104_RS04845 (WP_275418448.1, 922 aa)
  tRNA(Ile) + L-isoleucine + ATP = L-isoleucyl-tRNA(Ile) + AMP + diphosphate
- LeuS, Leucyl-tRNA synthetase (COG0495; EC 6.1.1.4): OE104_RS01625 (WP_275419015.1, 804 aa)
  tRNA(Leu) + L-leucine + ATP = L-leucyl-tRNA(Leu) + AMP + diphosphate
- LysU, Lysyl-tRNA synthetase (class II) (COG1190; EC 6.1.1.6): OE104_RS13115 (WP_275417243.1, 494 aa)
  tRNA(Lys) + L-lysine + ATP = L-lysyl-tRNA(Lys) + AMP + diphosphate
- MetG, Methionyl-tRNA synthetase (COG0143; EC 6.1.1.10): OE104_RS13310 (WP_275417278.1, 655 aa)
  tRNA(Met) + L-methionine + ATP = L-methionyl-tRNA(Met) + AMP + diphosphate
- PheS, Phenylalanyl-tRNA synthetase alpha subunit (COG0016; EC 6.1.1.20): OE104_RS02325 (WP_275417984.1, 345 aa)
  tRNA(Phe) + L-phenylalanine + ATP = L-phenylalanyl-tRNA(Phe) + AMP + diphosphate + H(+)
- PheT, Phenylalanyl-tRNA synthetase beta subunit (COG0072; EC 6.1.1.20): OE104_RS02330 (WP_275417985.1, 803 aa)
  tRNA(Phe) + L-phenylalanine + ATP = L-phenylalanyl-tRNA(Phe) + AMP + diphosphate + H(+)
- ProS, Prolyl-tRNA synthetase (COG0442; EC 6.1.1.15): OE104_RS05375 (WP_275418550.1, 566 aa)
  tRNA(Pro) + L-proline + ATP = L-prolyl-tRNA(Pro) + AMP + diphosphate
- SerS, Seryl-tRNA synthetase (COG0172; EC 6.1.1.11): OE104_RS13470 (WP_275417303.1, 423 aa)
  (1) tRNA(Ser) + L-serine + ATP = L-seryl-tRNA(Ser) + AMP + diphosphate + H(+). (2) tRNA(Sec) + L-serine + ATP = L-seryl-tRNA(Sec) + AMP + diphosphate + H(+)
- TrpS, Tryptophanyl-tRNA synthetase (COG0180; EC 6.1.1.2): OE104_RS08345 (WP_275419117.1, 330 aa)
  tRNA(Trp) + L-tryptophan + ATP = L-tryptophyl-tRNA(Trp) + AMP + diphosphate + H(+)
- TyrS, Tyrosyl-tRNA synthetase (COG0162; EC 6.1.1.1): OE104_RS01840 (WP_275417895.1, 421 aa), OE104_RS11120 (WP_275419153.1, 402 aa)
  tRNA(Tyr) + L-tyrosine + ATP = L-tyrosyl-tRNA(Tyr) + AMP + diphosphate + H(+)
- ThrS, Threonyl-tRNA synthetase (COG0441; EC 6.1.1.3): OE104_RS02250 (WP_275417972.1, 644 aa)
  tRNA(Thr) + L-threonine + ATP = L-threonyl-tRNA(Thr) + AMP + diphosphate + H(+)
- ValS, Valyl-tRNA synthetase (COG0525; EC 6.1.1.9): OE104_RS02550 (WP_275418022.1, 881 aa)
  tRNA(Val) + L-valine + ATP = L-valyl-tRNA(Val) + AMP + diphosphate
Not found in this genome: GRS1 (COG0423), LysS (COG1384), SepRS (COG2024)
